Sulfur relay system - Francisella hispaniensis 3523
KEGG pathway fcn04122
Organism: Francisella hispaniensis 3523 (Prokaryotes > Bacteria > other Gammaproteobacteria > Francisella)
Derived from the reference map by orthology, which does not show that the pathway is active here.
Class: Genetic Information Processing > Folding, sorting and degradation

Interactions and regulation (reference wiring, genes placed by orthology)
* FN3523_1313 [iscS] activates FN3523_0104 [TST].
* FN3523_1258 [tusE] activates FN3523_0092 [mnmA] by binding.

Genes
* FN3523_1313: Cysteine desulfurase [K04487; EC 2.8.1.7]
* FN3523_0104: Rhodanese-like domain protein [K01011; EC 2.8.1.1, 2.8.1.2]
* FN3523_1258: tRNA 2-thiouridine synthesizing protein E [K11179; EC 2.8.1.-]
* FN3523_0092: Putative tRNA (5-methylaminomethyl-2-thiouridylate) -methyltransferase [K00566; EC 2.8.1.13]
* FN3523_1215: hypothetical protein [K03154]
